# Porphyrin metabolism - Staphylococcus kloosii
KEGG pathway skl00860
Organism: Staphylococcus kloosii (Prokaryotes > Bacteria > Bacilli > Staphylococcus)
Genes are placed on KEGG's reference pathway by orthology. The organism may not use every step.
Class: Metabolism > Metabolism of cofactors and vitamins

Porphyrins are a group of chemical compounds with the backbone ring structure consisting of four linked pyrrole units. Metal complexes of porphyrins, as well as those of corrinoids with the one-carbon shorter ring structure, play important biological roles. They include iron-containing heme, magnesium-containing chlorophyll, nickel-containing coenzyme F430 and cobalt-containing cobamide (such as vitamin B12 coenzyme) as shown in this map.

## Heme biosynthesis, bacteria, glutamyl-tRNA => coproporphyrin III => heme (module M00926, complete in this genome)
1) L-Glutamyl-tRNA(Glu) => (S)-4-Amino-5-oxopentanoate. L-Glutamyl-tRNA(Glu) + NADPH + H+ <=> (S)-4-Amino-5-oxopentanoate + tRNA(Glu) + NADP+ (R04109, EC 1.2.1.70). Catalysed by glutamyl-tRNA reductase: C7J89_07555.
2) (S)-4-Amino-5-oxopentanoate => 5-Aminolevulinate. 5-Aminolevulinate <=> (S)-4-Amino-5-oxopentanoate (R02272, EC 5.4.3.8). Catalysed by glutamate-1-semialdehyde 2,1-aminomutase: C7J89_06160, hemL (C7J89_07580).
3) 5-Aminolevulinate => Porphobilinogen. 2 5-Aminolevulinate <=> Porphobilinogen + 2 H2O (R00036, EC 4.2.1.24). Catalysed by porphobilinogen synthase: C7J89_07575.
4) Porphobilinogen => Hydroxymethylbilane. 4 Porphobilinogen + H2O <=> Hydroxymethylbilane + 4 Ammonia (R00084, EC 2.5.1.61). Catalysed by hydroxymethylbilane synthase: C7J89_07565.
5) Hydroxymethylbilane => Uroporphyrinogen III. Hydroxymethylbilane <=> Uroporphyrinogen III + H2O (R03165, EC 4.2.1.75). Catalysed by uroporphyrinogen-III synthase: C7J89_07570.
6) Uroporphyrinogen III => Coproporphyrinogen III. Uroporphyrinogen III <=> Coproporphyrinogen III + 4 CO2 (R03197, EC 4.1.1.37). Catalysed by uroporphyrinogen decarboxylase: C7J89_06780.
7) Coproporphyrinogen III => Coproporphyrin III. Coproporphyrinogen III + 3 Oxygen <=> Coproporphyrin III + 3 Hydrogen peroxide (R04178, EC 1.3.3.15). Catalysed by protoporphyrinogen/coproporphyrinogen III oxidase: C7J89_06790.
8) Coproporphyrin III => Fe-coproporphyrin III. Fe-coproporphyrin III + 2 H+ <=> Coproporphyrin III + Fe2+ (R11329, EC 4.99.1.9). Catalysed by protoporphyrin/coproporphyrin ferrochelatase: hemH (C7J89_06785).
9) Fe-coproporphyrin III => Heme. Fe-coproporphyrin III + 2 Hydrogen peroxide <=> Heme + 2 CO2 + 4 H2O (R11522, EC 1.3.98.5). Catalysed by hydrogen peroxide-dependent heme synthase: C7J89_12510.

## Siroheme biosynthesis, glutamyl-tRNA => siroheme (module M00846, complete in this genome)
1) L-Glutamyl-tRNA(Glu) => (S)-4-Amino-5-oxopentanoate. Reaction R04109 (C7J89_07555), as in step 1 of module M00926.
2) (S)-4-Amino-5-oxopentanoate => 5-Aminolevulinate. Reaction R02272 (C7J89_06160, hemL), as in step 2 of module M00926.
3) 5-Aminolevulinate => Porphobilinogen. Reaction R00036 (C7J89_07575), as in step 3 of module M00926.
4) Porphobilinogen => Hydroxymethylbilane. Reaction R00084 (C7J89_07565), as in step 4 of module M00926.
5) Hydroxymethylbilane => Uroporphyrinogen III. Reaction R03165 (C7J89_07570), as in step 5 of module M00926.
6) Uroporphyrinogen III => Precorrin 2. 2 S-Adenosyl-L-methionine + Uroporphyrinogen III <=> 2 S-Adenosyl-L-homocysteine + Precorrin 2 (R03194, EC 2.1.1.107). Catalysed by uroporphyrin-III C-methyltransferase: cobA (C7J89_02850).
7) Precorrin 2 => Sirohydrochlorin. Precorrin 2 + NAD+ <=> Sirohydrochlorin + NADH + H+ (R03947, EC 1.3.1.76). Catalysed by precorrin-2 dehydrogenase: C7J89_02860.
8) Sirohydrochlorin => Siroheme. Siroheme + 2 H+ <=> Fe2+ + Sirohydrochlorin (R02864, EC 4.99.1.4). Catalysed by sirohydrochlorin ferrochelatase: C7J89_02855.

## Heme biosynthesis, plants and bacteria, glutamate => heme (module M00121, partly present)
1) L-Glutamate => L-Glutamyl-tRNA(Glu). Reaction R05578. No gene is listed for this step.
2) L-Glutamyl-tRNA(Glu) => (S)-4-Amino-5-oxopentanoate. Reaction R04109 (C7J89_07555), as in step 1 of module M00926.
3) (S)-4-Amino-5-oxopentanoate => 5-Aminolevulinate. Reaction R02272 (C7J89_06160, hemL), as in step 2 of module M00926.
4) 5-Aminolevulinate => Porphobilinogen. Reaction R00036 (C7J89_07575), as in step 3 of module M00926.
5) Porphobilinogen => Hydroxymethylbilane. Reaction R00084 (C7J89_07565), as in step 4 of module M00926.
6) Hydroxymethylbilane => Uroporphyrinogen III. Reaction R03165 (C7J89_07570), as in step 5 of module M00926.
7) Uroporphyrinogen III => Coproporphyrinogen III. Reaction R03197 (C7J89_06780), as in step 6 of module M00926.
8) Coproporphyrinogen III => Protoporphyrinogen IX. Reaction R03220 or R06895. No gene is listed for this step.
9) Protoporphyrinogen IX => Protoporphyrin. Protoporphyrinogen IX + 3 Oxygen <=> Protoporphyrin + 3 Hydrogen peroxide (R03222, EC 1.3.3.4). Catalysed by protoporphyrinogen/coproporphyrinogen III oxidase: C7J89_06790.
10) Protoporphyrin => Heme. Protoporphyrin + Fe2+ <=> Heme + 2 H+ (R00310, EC 4.98.1.1). Catalysed by protoporphyrin/coproporphyrin ferrochelatase: hemH.

## Further reactions
  Uroporphyrinogen I => Coproporphyrinogen I. Uroporphyrinogen I <=> Coproporphyrinogen I + 4 CO2 (R04972, EC 4.1.1.37). Catalysed by uroporphyrinogen decarboxylase: C7J89_06780.
  Bilirubin beta-diglucuronide => D-Urobilinogen. Bilirubin beta-diglucuronide + 2 H2O + 3 Reduced acceptor <=> D-Urobilinogen + 2 D-Glucuronate + 3 Acceptor (R04979, EC 3.2.1.31). Catalysed by beta-glucuronidase: C7J89_03820.
  Heme => Heme O. Heme + H2O + trans,trans-Farnesyl diphosphate <=> Heme O + Diphosphate (R07411, EC 2.5.1.141). Catalysed by heme o synthase: C7J89_10145.
  Heme O => Heme A. Heme O + H2O + 2 Acceptor <=> Heme A + 2 Reduced acceptor (R07412, EC 1.17.99.9). Catalysed by heme a synthase: C7J89_10150.
  Heme => 5-Oxo-delta-bilirubin + Fe2+. Heme + 5 Reduced acceptor + 4 Oxygen <=> 5-Oxo-delta-bilirubin + Fe2+ + Formaldehyde + 5 Acceptor + 4 H2O (R10468, EC 1.14.99.48). Catalysed by heme oxygenase (staphylobilin-producing): C7J89_05070.

## Modules complete in this genome
  Siroheme biosynthesis, glutamyl-tRNA => siroheme (M00846)
  Heme biosynthesis, bacteria, glutamyl-tRNA => coproporphyrin III => heme (M00926)
